Organism: Alloalcanivorax dieselolei B5. Proteins placed by automatic annotation (unreviewed entries).

Sub-pathway: sn-glycerol 3-phosphate from glycerol
Step 1 of 1: glycerol kinase (EC 2.7.1.30). Genes: glpK (B5T_03274, K0CIZ5)
  glycerol + ATP = sn-glycerol 3-phosphate + ADP + H(+) [RHEA:21644]

Pathway: glycerol degradation via glycerol kinase pathway (polyol metabolism) in Alloalcanivorax dieselolei B5.
